(R)-pantothenate biosynthesis in Niallia taxi

Class: Cofactor biosynthesis. Proteins placed by automatic annotation (unreviewed entries).

Sub-pathway: (R)-pantoate from 3-methyl-2-oxobutanoate
Step 1 of 2: 3-methyl-2-oxobutanoate hydroxymethyltransferase (EC 2.1.2.11). Genes: panB (EM808_07920, A0A437KE75)
  (6R)-5,10-methylene-5,6,7,8-tetrahydrofolate + 3-methyl-2-oxobutanoate + H2O = 2-dehydropantoate + (6S)-5,6,7,8-tetrahydrofolate [RHEA:11824]
Step 2 of 2: 2-dehydropantoate 2-reductase (EC 1.1.1.169). Genes: EM808_18030 (A0A3S2TVY5), EM808_01595 (A0A437KGI8)
  (R)-pantoate + NADP(+) = 2-dehydropantoate + NADPH + H(+) [RHEA:16233]

Sub-pathway: beta-alanine from L-aspartate
Step 1 of 1: aspartate 1-decarboxylase (EC 4.1.1.11). Genes: panD (EM808_07930, A0A3S2TVK3)
  L-aspartate + H(+) = beta-alanine + CO2 [RHEA:19497]

Sub-pathway: (R)-pantothenate from (R)-pantoate and beta-alanine
Step 1 of 1: pantoate--beta-alanine ligase (AMP-forming) (EC 6.3.2.1). Genes: panC (EM808_07925, A0A437KEX5)
  (R)-pantoate + beta-alanine + ATP = (R)-pantothenate + AMP + diphosphate + H(+) [RHEA:10912]
